Pathway: RNA degradation - Nocardia brasiliensis
KEGG pathway nbr03018
Organism: Nocardia brasiliensis (Prokaryotes > Bacteria > Actinomycetota > Nocardia)
Projected from a reference pathway through KEGG orthologs, so not all of it need apply to this organism.
Class: Genetic Information Processing > Folding, sorting and degradation

Genes
O3I_009030: ribonuclease [K08300; EC 3.1.26.12]
eno (O3I_036860): enolase [K01689; EC 4.2.1.11]
O3I_030415: polynucleotide phosphorylase/polyadenylase [K00962; EC 2.7.7.8]
O3I_035480: ATP-dependent RNA helicase [K05592; EC 5.6.2.7]
O3I_009210: helicase [K03654; EC 5.6.2.4]
O3I_034140: ATP-dependent DNA helicase [K03654; EC 5.6.2.4]
O3I_006205: transcription termination factor Rho [K03628]
O3I_032460: transcription termination factor Rho [K03628]
O3I_030275: putative hydrolase, metallo-beta-lactamase superfamily protein [K12574; EC 3.1.-.-]
dnaK (O3I_040280): molecular chaperone DnaK [K04043]
groEL (O3I_005030): chaperonin GroEL [K04077; EC 5.6.1.7]
groEL (O3I_039550): chaperonin GroEL [K04077; EC 5.6.1.7]
O3I_031685: polyphosphate kinase [K00937; EC 2.7.4.1]
O3I_042065: tRNA nucleotidyltransferase [K00974; EC 2.7.7.72, 3.1.3.-, 3.1.4.-]
